Oxidoreductases: acting on the CH-NH2 group of donors (EC 1.4) in the metabolic network rhea_SALRD of Salinibacter ruber (strain DSM 13855 / M31)

- pyridoxal 5'-phosphate synthase: pyridoxal 5'-phosphate + H2O2 <=> pyridoxine 5'-phosphate + O2 [generic compartment 1]. Genes: SRU_0544. EC 1.4.3.5
- pyridoxal 5'-phosphate synthase: pyridoxal 5'-phosphate + NH4(+) + H2O2 <=> pyridoxamine 5'-phosphate + O2 + H2O [generic compartment 1]. Genes: SRU_0544. EC 1.4.3.5
